AGORA2 Escherichia coli Mt1B1: Nitrogen metabolism
Organism: Escherichia coli Mt1B1
3 reactions and 2 genes.

- NADH + 2 Nitric oxide + 2 O2 -> H+ + NAD+ + 2 Nitrate in the cytosol. nitric oxide dioxygenase (EC 1.14.12.17), encoded by Escherichia_coli_Mt1B1__.RAST.CDS.2143.
- NADPH + 2 Nitric oxide + 2 O2 -> H+ + NADP+ + 2 Nitrate in the cytosol. nitric oxide dioxygenase (EC 1.14.12.17), encoded by Escherichia_coli_Mt1B1__.RAST.CDS.2143.
- H2O + 2 H+ + (-)-Ureidoglycolate -> CO2 + glyoxylate + 2 Ammonium in the cytosol. Ureidoglycolate hydrolase (EC 3.5.3.19), encoded by Escherichia_coli_Mt1B1__.RAST.CDS.4285.

Genes: Escherichia_coli_Mt1B1__.RAST.CDS.2143, Escherichia_coli_Mt1B1__.RAST.CDS.4285